# Protein export - Desulfitobacterium metallireducens
KEGG pathway dmt03060
Organism: Desulfitobacterium metallireducens (Prokaryotes > Bacteria > Clostridia > Desulfitobacterium)
Genes are placed on KEGG's reference pathway by orthology. The organism may not use every step.
Class: Genetic Information Processing > Folding, sorting and degradation

The protein export is the active transport of proteins from the cytoplasm to the exterior of the cell, or to the periplasmic compartment in Gram-negative bacteria. The sec dependent pathway is the general protein export system that transports newly synthesized proteins into or across the cell membrane. The translocation channel is formed from a conserved trimeric membrane protein complex, called the Sec61/SecY complex. The twin-arginine translocation (Tat) pathway is another protein transport system that transports folded proteins in bacteria, archaea, and chloroplasts. Many Tat systems comprise three functionally different membrane proteins, TatA, TatB, and TatC, but TatA and TatE seem to have overlapping functions, with TatA having by far the more important role.

Genes:
  secY (DESME_01550): preprotein translocase subunit SecY [K03076]
  DESME_01380: preprotein translocase subunit SecE [K03073]
  DESME_15155: preprotein translocase subunit SecG [K03075]
  DESME_10855: preprotein translocase subunit SecD [K03072]
  DESME_10850: preprotein translocase subunit SecF [K03074]
  DESME_10870: preprotein translocase subunit YajC [K03210]
  DESME_15895: membrane protein [K03217]
  DESME_15305: preprotein translocase subunit SecA [K03070; EC 7.4.2.8]
  DESME_11580: signal recognition particle protein Srp54 [K03106; EC 3.6.5.4]
  DESME_11750: cell division protein FtsY [K03110]
  DESME_09230: preprotein translocase TatA [K03116]
  DESME_09315: hypothetical protein [K03117]
  DESME_09320: preprotein translocase subunit TatC [K03118]
  DESME_07660: signal peptidase I [K03100; EC 3.4.21.89]
  DESME_11545: signal peptidase I [K03100; EC 3.4.21.89]
  DESME_12160: peptidase A8 [K03101; EC 3.4.23.36]
  DESME_01635: peptidase S26 [K13280; EC 3.4.21.89]
